Organism: Erythranthe guttata

Inferred computationally, by protein orthology, from the curated rice pathway; names of forms and residue numbers follow that pathway's proteins.

Steps:

Step 1. Phenylalanine ammonia-lyase
L-Phe → NH3 + trans-cinnamate
Compartment: cytosol
Enzyme or catalyst: Homologues of phenylalanine ammonia-lyase (LOC_OS04G43760.1), phenylalanine ammonia-lyase activity (EC 4.3.1.24)
Where:
  L-Phe = L-phenylalanine zwitterion
  trans-cinnamate = trans-cinnamic acid
  Homologues of phenylalanine ammonia-lyase (LOC_OS04G43760.1) = any of Migut.F01977.1, Migut.L01685.1, Migut.J00542.1
Follows, from another pathway: aromatic amino acid transferase
Leads on, in another pathway, to: Trans-cinnamate 4-monooxygenase

Participating genes (3): Migut.F01977.1, Migut.J00542.1, Migut.L01685.1

Name of the pathway: Salicylate biosynthesis
Plant Reactome R-MGU-1119261; GO: salicylic acid biosynthetic process (GO:0009697)

Part of: Secondary metabolism